Organism: Danio rerio

Receptors in cell-cell communication lists:
1. cckar: listed by ConnectomeDB2025; inferred from the human pair; PMID 10400673, 10595537, 11300760, 9006937, 9603948
2. cckbrb: listed by ConnectomeDB2025; inferred from the human pair; PMID 10438490, 12695525, 15001692, 15068617, 15520004, 7681836, 8349705
3. gpr83: listed by ConnectomeDB2025; inferred from the human pair; PMID 35605991
4. si:dkey-1h24.2: listed by CellChatDB; CCK signalling; secreted signaling; KEGG: mmu04080

Ligand: ccka